Pathway: Integrin signaling - Medicago truncatula (barrel medic)
KEGG pathway mtr04518
Organism: Medicago truncatula (barrel medic) (Eukaryotes > Plants > Eudicots > Pea family)
Genes are placed on KEGG's reference pathway by orthology. The organism may not use every step.

Genes:
* 11430329: shaggy-related protein kinase kappa [K03083; EC 2.7.11.26]
* 11421840: rac-like GTP-binding protein RHO1 [K04392]
* 11436245: rac-like GTP-binding protein ARAC7 [K04392]
* 11438687: rac-like GTP-binding protein RHO1 [K04392]
* 11445417: rac-like GTP-binding protein RAC1 [K04392]
* 25487731: rac-like GTP-binding protein RAC2 [K04392]
* 25489548: rac-like GTP-binding protein ARAC8 [K04392]
* 25493052: rac-like GTP-binding protein RAC13 [K04392]
* 11437911: serine/threonine-protein kinase TOR [K07203; EC 2.7.11.1]
